Organism: Triticum aestivum
Source: PlantRegMap (part 1 of 3)

Genes with the motif in their promoter (2672):
TRAES3BF061500050CFD_g, Traes_1BS_88E79D90C, Traes_7AS_A5D2235F6, Traes_4BL_B2C3C5616, Traes_5AL_FD240602A, EPlTAEG00000005245, Traes_4AS_D6E6B310D, Traes_2AS_C2F59F2CF, Traes_2AS_840799B52, EPlTAEG00000000382, Traes_7AL_61D317A85, Traes_2AS_EAB39C7C9, EPlTAEG00000000985, Traes_4AS_705FE3DAC, Traes_4BS_50A99684E, Traes_6DS_E0FD61378, EPlTAEG00000002259, Traes_2DS_FDFBDA585, Traes_4DL_8583B5942, Traes_6BL_1843BE701, TRAES3BF106000010CFD_TG, Traes_5DL_B410488BC, EPlTAEG00000007851, EPlTAEG00000000944, Traes_7BL_7EDECA292,
TRAES3BF068400020CFD_g, TRAES3BF026200140CFD_g, Traes_7BL_B50098017, Traes_7AS_48F030E21, EPlTAEG00000001919, Traes_5BS_1EF813E12, EPlTAEG00000006223, EPlTAEG00000008728, Traes_5DL_83048ED3E, EPlTAEG00000006659, Traes_4AL_0508F4210, Traes_1DS_378AAF047, Traes_6BS_31CAEDA02, Traes_6BS_D2A86152A, EPlTAEG00000008216, Traes_2AL_5E24D615B, EPlTAEG00000003986, Traes_6BL_03CE8DD73, Traes_6BL_492605179, Traes_3AL_3CE8B4063, Traes_7DL_B71A36491, Traes_6AS_C82AD356A, Traes_5BL_DF5CDF95A, Traes_7BS_15042CCD7, Traes_6AS_690C97429,
Traes_6AL_8519351FB, Traes_5DL_C85A9E355, EPlTAEG00000001621, Traes_1DS_3188904F5, Traes_4AL_538993FFD, Traes_4DS_9007098D6, Traes_3AS_FA3FBF521, EPlTAEG00000003033, Traes_7DL_0C30816CF, EPlTAEG00000007997, Traes_7AS_F4CB56A84, Traes_5BS_50A50FBC7, EPlTAEG00000000218, Traes_6AS_32A35158A, EPlTAEG00000001444, TRAES3BF052400040CFD_g, Traes_1DS_B76EB7BCD, Traes_5BL_2B2033BE0, Traes_1AS_D7D6A7944, Traes_7DS_B640FD7FB, Traes_5DS_60405F11E, TRAES3BF058900010CFD_g, EPlTAEG00000006900, Traes_4DL_F4EDC7AA1, Traes_2DS_2BA9E0D54,
Traes_1AL_9CF44F05F, Traes_1BL_63827D92B, Traes_2DS_60E10F8CE, Traes_5BL_28C2A20D81, EPlTAEG00000003722, TRAES3BF053100130CFD_g, EPlTAEG00000001813, Traes_2AS_6B7ED6D7F, EPlTAEG00000008955, EPlTAEG00000003049, Traes_2BS_CE6EF97EE, Traes_1AL_C6E90F6E0, Traes_5DL_A2F035707, Traes_5DL_35E6E680B, Traes_7BL_F5BA5CF50, Traes_1BL_C48AD92E6, Traes_5DL_21A71B15B, Traes_5BL_108FA8AE9, Traes_5DL_A18229396, Traes_3DL_2849BC5CB, Traes_3AL_7CC29A1BE, EPlTAEG00000006301, EPlTAEG00000006423, Traes_4AS_5C36E4DE1, Traes_2BL_CD9EC8B50,
Traes_7DL_42A948988, TRAES3BF090100030CFD_TG, Traes_6DS_38CC6140D, Traes_7AL_88313D0B6, EPlTAEG00000009437, Traes_4DS_24A6D1545, Traes_1BL_99E887552, Traes_6DL_E41721EC0, Traes_2BS_9957A14D4, EPlTAEG00000004560, Traes_2DL_CB0208DE0, Traes_5DS_2F6D9BD24, Traes_5BL_4BA4C1E30, Traes_3AL_920A37EF9, EPlTAEG00000002115, EPlTAEG00000001574, TRAES3BF113200050CFD_g, EPlTAEG00000004114, Traes_7AL_933AEC01A, Traes_4DL_47B80EA6B, TRAES3BF003100070CFD_g, EPlTAEG00000004183, Traes_5DL_04FB2797F, Traes_1BL_83B495A4A, Traes_5BL_A8D70AA38,
EPlTAEG00000006044, Traes_6AS_ECC822BE0, Traes_4BL_186398B8F, Traes_3DL_40EC87F7D, Traes_2BL_6C8FFBC67, Traes_1DL_99109144E, Traes_7BS_80B499B9F, Traes_2BL_F56B882911, Traes_2DL_0DF79FB00, Traes_4BS_3392A4D15, Traes_4DS_F7FBE9A09, Traes_4BS_36443C7B7, Traes_1DL_B8D81484D, Traes_4AL_C9E08C423, Traes_4BS_88E79D90C, EPlTAEG00000000892, Traes_2AL_202E45554, Traes_2AL_FEE95162A, Traes_6BS_4C5331917, Traes_2BL_685D61001, Traes_1AL_1398395E4, Traes_4AL_E1E33D866, EPlTAEG00000009166, Traes_1DL_4DF89C735, EPlTAEG00000000085,
Traes_5DL_462293AEB, Traes_5DL_BB590CBA5, EPlTAEG00000002386, Traes_7BL_D90A3700B, Traes_6AS_ADF96853B, Traes_7AL_58429010B, Traes_7AS_E513B1F84, EPlTAEG00000000270, Traes_4BS_418FCBBD3, EPlTAEG00000007118, EPlTAEG00000000140, EPlTAEG00000003182, Traes_2BS_93D8EDA831, Traes_2AL_FC76D3EB9, EPlTAEG00000000283, Traes_7AS_BD45B6DF6, Traes_1DS_A0C1EC8FF, EPlTAEG00000000532, EPlTAEG00000009665, EPlTAEG00000005751, Traes_5BS_CCCD15209, Traes_3AL_88E79D90C1, EPlTAEG00000005759, Traes_4BS_A44878884, Traes_1DL_B7E76AFE6,
Traes_1AS_B3F02EE4F, Traes_7BL_EF600315B, Traes_4BS_FD9468964, Traes_7AL_34D47090A, Traes_4BL_ABE806424, Traes_3AL_69C3C3A87, EPlTAEG00000001477, Traes_1DL_D79FDE483, Traes_4AS_5A4EAD2EC, Traes_3B_D73A6437C1, Traes_1DS_EFCC1617E, EPlTAEG00000008631, EPlTAEG00000004120, EPlTAEG00000003162, Traes_1AL_65A89094D, EPlTAEG00000002247, Traes_3AS_683116F59, Traes_7DL_D2918CD80, Traes_1BL_914F834BA, Traes_6DL_12B2487BC, Traes_5DL_D615772DD, Traes_1AS_37544BAAE, EPlTAEG00000006683, Traes_5BL_379EBA2C1, Traes_1BL_F30FD30CB,
Traes_5AL_4DD7CE4AD, Traes_4DL_84B5AA764, Traes_7AS_B5B96EBB0, Traes_1DL_75640C5B1, Traes_3DL_190A19166, Traes_4BS_EA294F807, EPlTAEG00000004366, Traes_1BS_D8AED68B0, Traes_2DL_0BFAAD13F, Traes_7DS_3213DFA78, TRAES3BF009700050CFD_g, EPlTAEG00000002495, Traes_3DL_B42DE4053, EPlTAEG00000002448, Traes_4DL_47EDB60E0, TRAES3BF081500080CFD_g, Traes_6AS_ADA60F1EA, EPlTAEG00000006247, EPlTAEG00000007062, Traes_1BL_4685E95E0, Traes_4BS_E34C91A22, Traes_7AS_C92ECEBAC, Traes_4AS_0E7A99FE1, EPlTAEG00000003800, EPlTAEG00000006143,
Traes_2AS_BE8D336DB, Traes_2AL_D4F7F82FC, Traes_3DS_1416E661F, Traes_2BL_D91AE6882, EPlTAEG00000004794, EPlTAEG00000005123, Traes_7BL_EA8DE756D, Traes_3DS_357643263, Traes_3DL_19D825ED6, EPlTAEG00000007147, Traes_1AL_949192827, Traes_3DL_988A96827, Traes_1AL_0C0DFBE2C, Traes_7AS_105350789, Traes_6AL_7E0CFDC3C, Traes_1AL_83F8352A9, Traes_4BS_40CE9F1E9, Traes_2BL_EEE025206, EPlTAEG00000001751, Traes_7BS_13E7CF3B6, Traes_7BL_C7BA2F304, Traes_5DL_A9A62BF38, EPlTAEG00000007975, Traes_5DL_7ABF4590D, TRAES3BF042100100CFD_g,
Traes_7BS_CD9E2D8B9, Traes_7AS_724E83690, Traes_7BS_FB6603A121, TRAES3BF054900020CFD_g, Traes_2DL_5D93B5CF9, EPlTAEG00000007025, Traes_7BL_D49CE4E57, EPlTAEG00000009403, EPlTAEG00000002640, Traes_3AL_F44A10BE8, EPlTAEG00000001330, Traes_6BS_E986BF859, Traes_2DL_8E2AEFA74, TRAES3BF052700250CFD_g, Traes_4AL_0F1F293DE, Traes_7AL_28DDB0C96, TRAES3BF114000080CFD_g, TRAES3BF058900070CFD_g, Traes_7DL_59D114555, Traes_5BS_E4C7132A1, EPlTAEG00000003126, Traes_3DS_B4AAEAD91, EPlTAEG00000008908, Traes_5BL_174908B14, EPlTAEG00000000804,
Traes_1DL_8E9376660, Traes_5DL_EFA9C412B, Traes_6DS_87E97B55C, Traes_1AS_CE7C7DB5C, EPlTAEG00000004240, Traes_6DL_4C3122052, EPlTAEG00000006527, Traes_7BL_778DC4A29, Traes_6AL_41323EB3D, Traes_4DL_34762DC69, Traes_6DL_19F1042C7, Traes_1BL_7E575BD44, EPlTAEG00000003101, EPlTAEG00000000141, EPlTAEG00000010096, Traes_7BL_B270DEE29, Traes_6AS_DC135FB74, Traes_3DL_65C546528, TRAES3BF023900050CFD_g, Traes_7AS_025D7E623, Traes_2AL_7D659F1C2, Traes_1DL_326FB54EB, Traes_2BS_DA786DC5B, TRAES3BF035200040CFD_g, EPlTAEG00000000763,
EPlTAEG00000009026, EPlTAEG00000000337, EPlTAEG00000004155, Traes_5DL_AF68AD6FC, Traes_1DL_4B7506819, Traes_1AS_214352043, EPlTAEG00000008688, Traes_7AL_5234502D3, EPlTAEG00000005862, Traes_1DL_43133D37D, Traes_4AS_CAD91F4F8, Traes_4BL_E2E2C4E1D, Traes_5DL_C3D0E3EFF, TRAES3BF031500010CFD_NCG, EPlTAEG00000002860, EPlTAEG00000005467, Traes_4AS_FB7A0808F, EPlTAEG00000007097, Traes_6AL_F802C4157, Traes_7BL_94589D01F, EPlTAEG00000005300, Traes_2BS_86D5019F6, Traes_6BS_C2E1CFA03, EPlTAEG00000004872, EPlTAEG00000005283,
EPlTAEG00000004223, Traes_1DL_9FE4D295D, Traes_5BL_C14205FF3, EPlTAEG00000002426, Traes_2BL_0AB12C0A8, Traes_2BS_F64C6641B, Traes_5DL_2408DACC6, EPlTAEG00000008119, EPlTAEG00000004846, EPlTAEG00000010115, Traes_6AL_5621E20EA, EPlTAEG00000007797, EPlTAEG00000006150, Traes_1DL_82A5B3AB4, Traes_5DS_3E08041DC, Traes_5DL_02DC1BE45, Traes_2BL_1E6422363, Traes_3DS_4C621C213, Traes_7BL_52978362C, Traes_1AL_446F3325D, Traes_1BL_08110C1AF, Traes_2AL_94609056C, Traes_3DS_B6D1ED3A9, Traes_4BS_9E1C15FB7, Traes_5DL_6BFE305FD,
Traes_5DL_9101D5AEC, TRAES3BF045500290CFD_g, EPlTAEG00000004175, Traes_1AL_3CBBB729F1, TRAES3BF137900040CFD_g, Traes_2AS_DBA88CF6F, EPlTAEG00000002968, Traes_4AL_B70438270, Traes_2BL_EF8A95C4C, Traes_4BS_43B82FD6D, Traes_1BL_19E3557DD, EPlTAEG00000002955, Traes_1DS_32958E4C2, Traes_4DL_BD352CF07, Traes_6AL_24A5FC5D9, Traes_6BS_80FC3D540, TRAES3BF099900030CFD_g, EPlTAEG00000001691, Traes_1DL_138C30DAB, EPlTAEG00000005758, Traes_3AL_12D60DA8A, EPlTAEG00000006295, EPlTAEG00000006574, EPlTAEG00000003114, Traes_1DS_7B8426507,
Traes_7DL_977A3B535, Traes_6DL_6149F16FF, Traes_6DS_0C583365E, EPlTAEG00000001888, EPlTAEG00000008232, Traes_1DS_5B35A693E, EPlTAEG00000001106, TRAES3BF110200050CFD_g, Traes_1AL_41FDFD61D, Traes_2AL_C13CD3ECB, Traes_7AL_A8808A85B, Traes_7BL_BD8C8B3EE, Traes_1BS_E7E0B292C, Traes_4DL_65A89094D, EPlTAEG00000001299, TRAES3BF010600070CFD_g, EPlTAEG00000008273, Traes_2AL_5E50C3B50, TRAES3BF009800020CFD_g, Traes_5DS_4875C7B73, Traes_4BL_1BB6CCC86, EPlTAEG00000004638, Traes_5BL_E8E506F82, Traes_4AS_3BF02DA54, EPlTAEG00000000938,
Traes_1AS_A482D4FF9, Traes_5DL_3D188C339, EPlTAEG00000004229, EPlTAEG00000000949, Traes_3B_3B6A8DEEF, Traes_3AL_55F8B9072, Traes_1DL_C66DC04B4, EPlTAEG00000007233, TRAES3BF090100020CFD_TG, Traes_4BL_ABAD5C96A, Traes_4DL_BB846D1CF, Traes_6DL_B990EF230, Traes_4DL_AF06EEB63, TRAES3BF098000010CFD_g, Traes_1BL_2DD49933B, EPlTAEG00000010129, EPlTAEG00000003173, TRAES3BF249900020CFD_g, EPlTAEG00000008005, TRAES3BF004600040CFD_g, TRAES3BF002300060CFD_g, Traes_2BL_8C69E82F0, Traes_4DL_CA00023AB, Traes_2DL_3FD7FF551, Traes_1DS_7D4A9C238,
Traes_5BL_C2063ECBB, EPlTAEG00000009094, EPlTAEG00000005251, Traes_4AL_A3F617305, EPlTAEG00000001543, Traes_1AL_093513BF1, Traes_6AS_738B1448E, Traes_1DL_041B0ED1D, TRAES3BF270500030CFD_g, EPlTAEG00000005951, Traes_1AS_2DB776E19, EPlTAEG00000002279, Traes_4DS_08B65F0DA, EPlTAEG00000001969, Traes_5BL_09D11DEEB, Traes_6DS_D5C607D6F, EPlTAEG00000004806, Traes_6AL_93E30EF31, EPlTAEG00000009023, Traes_3AS_1D269F7BC, EPlTAEG00000007696, Traes_2BL_C961E106B, EPlTAEG00000007772, Traes_3B_B27513A86, EPlTAEG00000007964,
Traes_2DS_2132DCCCC, Traes_2DL_9A5C1871B, Traes_3AL_60B2CFF36, Traes_6DL_BDE16BC4F, EPlTAEG00000006108, EPlTAEG00000003908, Traes_1AS_2CEE031FB, Traes_4DS_B8602CA5C, Traes_6AL_3EE9C21D1, Traes_5BS_9CF08E4C9, Traes_2BL_5B8CE93A8, Traes_2BL_7B6AD7685, Traes_4AL_EE269B066, Traes_6DS_EDAFC791D1, Traes_5DL_1E264D6B4, TRAES3BF171700020CFD_g, EPlTAEG00000007557, EPlTAEG00000006180, Traes_6DS_87860878F, EPlTAEG00000000289, Traes_5AL_BE29762BC, EPlTAEG00000005040, Traes_4AS_78CFEFB64, Traes_7BS_514F94003, Traes_7AL_65A89094D,
Traes_6AS_D13D4E83D, EPlTAEG00000002431, Traes_5DS_663FC5702, Traes_4BS_E52BF8FF4, EPlTAEG00000001997, EPlTAEG00000002028, EPlTAEG00000000609, EPlTAEG00000008028, Traes_4AL_1824336B8, Traes_7DS_76733376B, Traes_7AS_EFB88C40E, EPlTAEG00000008993, Traes_1BL_E873494FF, Traes_2BS_F7C035436, EPlTAEG00000008244, Traes_5BL_ED9E423FA, TRAES3BF107700010CFD_TG, EPlTAEG00000004674, EPlTAEG00000001744, EPlTAEG00000002798, Traes_2BL_82AA2A424, Traes_5BL_BB3147E84, EPlTAEG00000002913, EPlTAEG00000004483, Traes_7DS_1F4C64537,
Traes_1BL_08ECBB61C, Traes_2DS_C6524ED99, Traes_6DL_7C7021B9F, EPlTAEG00000003541, Traes_5AL_32EE6B2E9, TRAES3BF036800020CFD_TG, Traes_4AL_995660EBE, Traes_7DS_AD374F6DD, Traes_4AS_8BA1E69CA, Traes_6BS_77D8DE4BC, Traes_4DL_19498E0B0, EPlTAEG00000000989, EPlTAEG00000002833, EPlTAEG00000006776, EPlTAEG00000005322, Traes_4BS_D9A4219F2, Traes_5BL_18A639AE9, Traes_2DL_DE55D9467, Traes_6DS_FA601B27D, Traes_6AL_79A8397C3, Traes_2BS_FBE40AC05, Traes_2AL_D3C8E5FC8, Traes_7DL_4E7722640, Traes_6BS_996655974, Traes_5BS_ABD5618471,
Traes_5BL_2C800854E, Traes_5BL_EB89B8DB4, Traes_5AL_E97939490, Traes_5BS_6E572950F, Traes_7AL_348B82B18, Traes_1AL_F64E07A92, Traes_1DL_37FA0E4BC, EPlTAEG00000004264, EPlTAEG00000003741, TRAES3BF035300040CFD_g, TRAES3BF155500020CFD_g, Traes_3AS_5C413AE65, EPlTAEG00000002240, Traes_2BL_1F2FF331A, Traes_1DL_0991AB2DD, Traes_2BS_76B5AD3B2, EPlTAEG00000003123, EPlTAEG00000000247, EPlTAEG00000004822, Traes_1BL_5CCE74E08, EPlTAEG00000007946, Traes_1BS_B734EDEA7, Traes_4AS_D9D67FF7A, Traes_5BL_3EFCC6EB8, Traes_1DL_2AE270BD7,
Traes_3DL_48F92563F, Traes_2BL_7911433A3, Traes_4AS_5F0F67074, Traes_4BL_40AABE6C2, EPlTAEG00000002131, Traes_4BS_8403647F6, Traes_4AL_1BFBF9BAB, EPlTAEG00000009046, TRAES3BF007300150CFD_TG, TRAES3BF072300110CFD_g, Traes_1AL_6B871A8AF, Traes_2AS_5B8CE93A8, EPlTAEG00000009406, Traes_4DS_B905327D2, Traes_7DL_2502F6994, EPlTAEG00000001812, Traes_5AL_45396B6B3, Traes_4BL_379252EE1, Traes_2AL_0ADBF3D27, Traes_5BL_C8AA97724, Traes_1AL_E7190A3DE, Traes_3B_0CE8DFF67, EPlTAEG00000008961, Traes_3DS_00A49D2B7, Traes_7DL_F59C3F4D2,
TRAES3BF012500100CFD_g, Traes_1BL_92756E39D, Traes_5BL_C476D4854, Traes_1BL_20F77C878, EPlTAEG00000001048, EPlTAEG00000004348, EPlTAEG00000007204, Traes_5AL_B45AAEEDE, Traes_5DS_E4259DEC1, Traes_1AS_2B5F4BB42, Traes_2BS_E3902D22F, Traes_6AS_72337DA23, Traes_2AS_06B305ADA, Traes_4BS_5C62270EA, Traes_1BL_EC3D3628A, Traes_6DL_EDD5AB66D, Traes_4AL_31870A588, Traes_4AS_F2525DB4F, Traes_5BL_DFFA40472, Traes_6DL_3F7FAE7F9, EPlTAEG00000006778, Traes_1BS_3FB45FAEC, EPlTAEG00000000973, Traes_1BL_56631A96A, Traes_6DS_EB2792D34,
Traes_6DS_322D04736, Traes_3DS_C47A53236, Traes_6AL_763EE2AED, Traes_5AL_492DE2D28, Traes_5DL_DE501E05F, Traes_5BL_53B6EC351, Traes_4AL_87F6E077F, EPlTAEG00000000785, Traes_4AS_A45B3C9AB, Traes_2BL_8CB0E0722, Traes_1BS_B00164D10, Traes_4DL_8E3C8AE92, Traes_6DL_0216C43F6, EPlTAEG00000009526, Traes_5BS_D0E44C5C7, EPlTAEG00000005046, EPlTAEG00000003343, Traes_5BL_818AB9236, Traes_5AS_BEA1C7DA6, EPlTAEG00000000109, EPlTAEG00000007631, Traes_2DS_18F0E5AD3, Traes_6AS_6CE9C1470, Traes_2DS_DC0D32674, TRAES3BF008700010CFD_g,
Traes_4DL_5B8CE93A8, Traes_5DL_003CAA089, Traes_5DS_C7FABC0A3, Traes_4AL_FAF3AA0F9, EPlTAEG00000008992, Traes_4AL_00DB56D41, TRAES3BF069700010CFD_RG, EPlTAEG00000006499, Traes_5BL_11A7A1F5C, EPlTAEG00000009359, TRAES3BF098800030CFD_g, Traes_4BS_F18062490, Traes_7BL_6279CEDF3, Traes_2BS_6C1E65A63, EPlTAEG00000008492, Traes_4DS_6B79E8CA2, Traes_7DS_01F74C6F3, Traes_5BL_FC6D84B39, Traes_2BL_2EFC84913, EPlTAEG00000002931, Traes_6AS_9E2248EE8, Traes_5BL_03A893CBD, Traes_2AS_CD170CE8C, EPlTAEG00000001505, Traes_5DL_743DA89B1,
Traes_1AL_E14C91523, Traes_4AS_F11702AE2, Traes_2AS_AC9886ABC1, Traes_4DS_25B60FDAA, TRAES3BF016800030CFD_g, Traes_3AL_87BA77D4E, EPlTAEG00000008292, Traes_2BS_FD90960B5, Traes_3DL_0F1DC958D, EPlTAEG00000001647, TRAES3BF128700010CFD_g, Traes_6AL_5A0F75C79, Traes_1DS_88E79D90C, Traes_6AL_8C43F1B3B, EPlTAEG00000006830, Traes_4BS_AD0C0BB89, EPlTAEG00000010177, Traes_1BS_D010CB409, Traes_7DS_4820AC868, EPlTAEG00000001770, Traes_2AL_9512478C5, EPlTAEG00000004596, Traes_2AL_A45F6AEBE, EPlTAEG00000004714, Traes_6BS_7108E741B,
Traes_4BS_534E32798, Traes_5AL_3D5B858C4, EPlTAEG00000007901, Traes_5DL_EFDDC1FFB, Traes_3DL_0D482B3B1, Traes_2BL_C99E1DA48, Traes_6BS_EECE0DEB8, EPlTAEG00000009376, Traes_4BL_84545B3BC, Traes_6DS_EE374C7B1, EPlTAEG00000001540, Traes_6BL_7EC14EADD, Traes_2BL_03F3475CD, EPlTAEG00000002364, EPlTAEG00000000742, Traes_2BL_433C2D66C, Traes_1AS_4C784AA40, EPlTAEG00000003656, Traes_1BL_BED8CA36E, Traes_1DL_E6D796F07, Traes_2AL_81F2D0C5D, Traes_1BS_1955031B1, Traes_4AS_B1D4048C4, EPlTAEG00000004494, TRAES3BF000400060CFD_g,
Traes_7BS_7849253B3, EPlTAEG00000009392, Traes_1BL_96B34E02D, EPlTAEG00000008928, Traes_2AS_76D816EE4, Traes_1BL_031846484, EPlTAEG00000001871, Traes_5DS_EBE217D30, Traes_5BL_3DC05E326, Traes_5DL_3C18BA8E0, Traes_5BL_28C2A20D8, EPlTAEG00000002869, Traes_1BL_A7A6C5DB1, EPlTAEG00000009739, EPlTAEG00000002568, Traes_6AL_91CBF9753, EPlTAEG00000005015, EPlTAEG00000007756, Traes_4DL_478BB6FEF, Traes_7AL_0A000D23A, Traes_7DL_7475BCD31, Traes_6DL_B6553E146, TRAES3BF082100110CFD_g, Traes_7DL_25BCCADE7, Traes_1AS_F5A8841D2,
Traes_6DL_3DD3D50F3, Traes_1AS_658AB4BB1, Traes_3AL_7498B1849, Traes_6AL_A80742865, EPlTAEG00000007193, EPlTAEG00000008649, EPlTAEG00000009391, EPlTAEG00000001681, EPlTAEG00000007262, EPlTAEG00000009705, EPlTAEG00000003587, Traes_6AS_5BAD56BB6, Traes_5DL_811A8382F, Traes_1AS_8081178CD, EPlTAEG00000005260, EPlTAEG00000006760, EPlTAEG00000003227, Traes_7BL_B725CC15A, EPlTAEG00000004910, Traes_3DL_0A3CB06F8, Traes_4AS_1BAEFB434, EPlTAEG00000007568, EPlTAEG00000002945, Traes_7DS_ECF2CDBE3, Traes_3B_6AEC6490A,
TRAES3BF020200010CFD_TG, Traes_1BL_2A4D343F7, Traes_4DL_5A5A5E793, Traes_4DS_9C01B536B, Traes_4BS_AAE1439D4, Traes_1AS_FC7D92A3D, Traes_5BL_B5395A54A, Traes_2AS_65A89094D, Traes_7BL_827BB764A, Traes_2AL_236251E71, Traes_6AL_3E607C3871, EPlTAEG00000004780, Traes_6AS_1CD9C09DD, Traes_5AS_306958C89, Traes_6DL_CBB68FB17, EPlTAEG00000003710, EPlTAEG00000008070, Traes_7BS_F0CE62CCC, Traes_4AL_2475C298D, Traes_3AL_BF79FBB89, EPlTAEG00000008179, Traes_4DL_654A9CF28, EPlTAEG00000000079, Traes_7AS_F98498117, Traes_5DL_2ACC7E881,
Traes_6DL_DBD2A14D3, Traes_3AS_3DE9ED385, Traes_4DS_6264EE9DA, Traes_1BL_4464BF8AE, Traes_4AL_080706A7E, TRAES3BF086500070CFD_g, Traes_7AS_A64AACA77, Traes_6AL_5B8CE93A8, Traes_5AS_5B8CE93A8, Traes_7DL_7921C2DAB, Traes_7DL_3F4950EC3, Traes_6DL_FE9866F011, Traes_2BS_E07A2637A, Traes_1BL_A1264C411, Traes_5DL_250977386, Traes_4DL_777D39DE0, Traes_7BS_20C7EAD4A, EPlTAEG00000003504, EPlTAEG00000003345, Traes_4DL_852EF612A, Traes_7AL_AF0405238, Traes_3AL_67ABEAAD4, Traes_5AS_1B1198F5E, Traes_1DS_5026B1001, EPlTAEG00000004233,
Traes_4BL_EBB5D0D50, Traes_2DS_298BA00B6, EPlTAEG00000007911, Traes_7AS_03C1B19CD, Traes_4BL_73F1D3E90, Traes_6BS_21ED7AD44, Traes_5BL_6D851E31A, EPlTAEG00000004594, TRAES3BF062900020CFD_g, Traes_7DS_BE57633A8, EPlTAEG00000003378, Traes_4BS_BCAC4E57B, Traes_2DS_CE52F2342, Traes_7BL_11522D307, Traes_3AS_5E1A799D2, Traes_6DL_74F140BFD, EPlTAEG00000002686, EPlTAEG00000004011, EPlTAEG00000001809, Traes_1AL_5B2443934, Traes_7DS_46E4BE7F7, Traes_6AS_9CFE4819D, Traes_3AS_3BC72305A, Traes_3AL_9393861EC, Traes_6BL_DA7EC6061,
Traes_4DL_89BF93AB0, TRAES3BF039600080CFD_g, Traes_5BL_090A62310, EPlTAEG00000000343, EPlTAEG00000007942, Traes_5BL_B41353A2A, EPlTAEG00000006203, Traes_1AL_D10D533C3, Traes_5BL_20D205FF3, EPlTAEG00000003941, EPlTAEG00000008170, Traes_5AL_3618D7967, Traes_2DS_801413892, EPlTAEG00000004381, Traes_2DL_B9772E3A6, Traes_6AL_18EFECE1A, Traes_6BL_3AD5F27D4, EPlTAEG00000004063, Traes_4AL_1CA990EDF, Traes_2AL_7D7E39424, Traes_3AS_6A6D4F62A, EPlTAEG00000001710, EPlTAEG00000000268, Traes_4DS_F2FFC249F, Traes_5BS_C460CEDFB,
Traes_1BL_10F7957C1, Traes_7DL_3990D738D, Traes_3AL_88E79D90C, Traes_1BL_0FDC38712, EPlTAEG00000001161, Traes_7DS_9557B9330, TRAES3BF115000070CFD_g, Traes_1BS_E1EADB03B1, Traes_4DS_DF3D82D2B1, Traes_5BL_C3B619039, Traes_1DL_CCCB0C1141, EPlTAEG00000001933, EPlTAEG00000007052, EPlTAEG00000009089, Traes_5BL_626043C75, Traes_4AL_ED63F382E, Traes_2DL_320478A30, Traes_4BS_4A0C3A1AC, Traes_2AL_CD70832D3, Traes_5AS_4FF97BD54, Traes_1AL_FF1C5B0DA, Traes_2DL_0D56DEDF8, TRAES3BF049300030CFD_g, Traes_2DL_9C6201D9B, TRAES3BF021800020CFD_g,
Traes_7BS_F864CC5FA, Traes_1BS_E1EADB03B, EPlTAEG00000006317, Traes_7BS_A1FF05DE4, EPlTAEG00000000832, EPlTAEG00000002311, EPlTAEG00000007081, EPlTAEG00000009241, EPlTAEG00000007083, Traes_3DL_5381F84EF, EPlTAEG00000006766, Traes_2BL_685D610011, Traes_4AL_CCA8F5C73, EPlTAEG00000007012, Traes_4BS_D6018C720, EPlTAEG00000005096, Traes_2AL_118C034CF, TRAES3BF027200010CFD_TG, TRAES3BF091100270CFD_g, EPlTAEG00000009547, Traes_4DL_090DA8078, EPlTAEG00000002463, Traes_1DS_624284F1E, Traes_3AS_E7892DF2A, Traes_3AS_84A1C895E

Regulon: TRAES3BF018800030CFD_g targets
